Phospholipid metabolism in Mycobacterium palustre

Class: Lipid metabolism. Proteins placed by automatic annotation (unreviewed entries).

Other members. Genes: AWC19_22515 (A0A1X1YZ28), AWC19_27960 (A0A1X1ZVQ1)
